Glycerolipid metabolism - Microbacterium albipurpureum
KEGG pathway malp00561
Organism: Microbacterium albipurpureum (Prokaryotes > Bacteria > Actinomycetota > Microbacterium)
The steps and any description are KEGG's general ones. This genome's genes are matched to them by orthology.
Class: Metabolism > Lipid metabolism

[Reactions]
- 1-Acyl-sn-glycerol 3-phosphate => Phosphatidate. Phosphatidate + CoA <=> 1-Acyl-sn-glycerol 3-phosphate + Acyl-CoA (R02241, EC 2.3.1.51). Catalysed by 1-acyl-sn-glycerol-3-phosphate acyltransferase: QSU92_14935, QSU92_15800.
- 1,2-Diacyl-sn-glycerol => Triacylglycerol. Triacylglycerol + CoA <=> 1,2-Diacyl-sn-glycerol + Acyl-CoA (R02251, EC 2.3.1.20). Catalysed by wax synthase / diacylglycerol O-acyltransferase: QSU92_12200, QSU92_12395.
- sn-Glycerol 3-phosphate => Glycerol. sn-Glycerol 3-phosphate + H2O <=> Glycerol + Orthophosphate (R00841, EC 3.1.3.21). Catalysed by glycerol-1-phosphatase: QSU92_15545.
- Glycerol => sn-Glycerol 3-phosphate. ATP + Glycerol <=> ADP + sn-Glycerol 3-phosphate (R00847, EC 2.7.1.30). Catalysed by glycerol kinase: glpK (QSU92_13915).
- Digalactosyl-diacylglycerol => 1,2-Diacyl-3-beta-D-galactosyl-sn-glycerol. Digalactosyl-diacylglycerol + H2O <=> 1,2-Diacyl-3-beta-D-galactosyl-sn-glycerol + D-Galactose (R04470, EC 3.2.1.22). Catalysed by alpha-galactosidase: QSU92_05190.
- Glycerone => Glycerone phosphate. Phosphoenolpyruvate + Glycerone <=> Pyruvate + Glycerone phosphate (R01012, EC 2.7.1.121). Catalysed by phosphoenolpyruvate---glycerone phosphotransferase subunit DhaK: dhaK (QSU92_09575); phosphoenolpyruvate---glycerone phosphotransferase subunit DhaL: dhaL (QSU92_09570); phosphoenolpyruvate---glycerone phosphotransferase subunit DhaM: QSU92_09565.
- D-Glyceraldehyde <=> D-Glycerate. D-Glyceraldehyde + NAD+ + H2O <=> D-Glycerate + NADH + H+ (R01752, EC 1.2.1.3). Catalysed by aldehyde dehydrogenase (NAD+): QSU92_07520.
- D-Glycerate => 2-Phospho-D-glycerate. D-Glycerate + ATP <=> 2-Phospho-D-glycerate + ADP (R08572, EC 2.7.1.165). Catalysed by glycerate 2-kinase: QSU92_07340, QSU92_12990.
